Phytohormone action > gibberellin > perception and signal transduction > substrate adaptor of SCF ubiquitin ligase (SLY)
Eucalyptus grandis, MapMan bin assignment (PLAZA 5.0)

Identifier: 11.6.2.3
Parent bin: Phytohormone action > gibberellin > perception and signal transduction

Genes assigned to this bin (3):
- Eucgr.F00160
- LOC104426671 (F-box protein At2g27310)
- LOC104434599 (F-box protein SNE)
